Carbon fixation in photosynthetic organisms - Candidatus Thiothrix anitrata
KEGG pathway tani00710
Organism: Candidatus Thiothrix anitrata (Prokaryotes > Bacteria > other Gammaproteobacteria > Thiothrix)
Projected from a reference pathway through KEGG orthologs, so not all of it need apply to this organism.
Class: Metabolism > Energy metabolism

[Reductive pentose phosphate cycle (Calvin cycle) (module M00165, complete in this genome)]
Step 1: CO2 + D-Ribulose 1,5-bisphosphate => 3-Phospho-D-glycerate. D-Ribulose 1,5-bisphosphate + CO2 + H2O <=> 2 3-Phospho-D-glycerate (R00024, EC 4.1.1.39). Catalysed by ribulose-bisphosphate carboxylase large chain: J8380_08005, J8380_08120; ribulose-bisphosphate carboxylase small chain: J8380_08000, J8380_08125.
Step 2: 3-Phospho-D-glycerate => 3-Phospho-D-glyceroyl phosphate. ATP + 3-Phospho-D-glycerate <=> ADP + 3-Phospho-D-glyceroyl phosphate (R01512, EC 2.7.2.3). Catalysed by phosphoglycerate kinase: J8380_04015.
Step 3: 3-Phospho-D-glyceroyl phosphate => D-Glyceraldehyde 3-phosphate. D-Glyceraldehyde 3-phosphate + Orthophosphate + NAD+ <=> 3-Phospho-D-glyceroyl phosphate + NADH + H+ (R01061, EC 1.2.1.12). Catalysed by glyceraldehyde 3-phosphate dehydrogenase (phosphorylating): gap (J8380_04020).
Step 4: D-Glyceraldehyde 3-phosphate <=> Glycerone phosphate (R01015, EC 5.3.1.1). Catalysed by triosephosphate isomerase (TIM): J8380_09970.
Step 5: D-Glyceraldehyde 3-phosphate + Glycerone phosphate => D-Fructose 1,6-bisphosphate. D-Fructose 1,6-bisphosphate <=> Glycerone phosphate + D-Glyceraldehyde 3-phosphate (R01068, EC 4.1.2.13). Catalysed by fructose-bisphosphate aldolase, class II: fba (J8380_04005).
Step 6: D-Fructose 1,6-bisphosphate => D-Fructose 6-phosphate. D-Fructose 1,6-bisphosphate + H2O <=> D-Fructose 6-phosphate + Orthophosphate (R00762, EC 3.1.3.11). Catalysed by fructose-1,6-bisphosphatase I: J8380_03420.
Step 7: D-Fructose 6-phosphate + D-Glyceraldehyde 3-phosphate <=> D-Erythrose 4-phosphate + D-Xylulose 5-phosphate (R01067, EC 2.2.1.1). Catalysed by transketolase: tkt (J8380_04025).
Step 8: D-Erythrose 4-phosphate + Glycerone phosphate => Sedoheptulose 1,7-bisphosphate. Sedoheptulose 1,7-bisphosphate <=> Glycerone phosphate + D-Erythrose 4-phosphate (R01829, EC 4.1.2.13). Catalysed by fructose-bisphosphate aldolase, class II: fba.
Step 9: From the product of step 7: D-Erythrose 4-phosphate + D-Fructose 6-phosphate => Sedoheptulose 7-phosphate + D-Glyceraldehyde 3-phosphate. Sedoheptulose 7-phosphate + D-Glyceraldehyde 3-phosphate <=> D-Erythrose 4-phosphate + D-Fructose 6-phosphate (R08575, EC 2.2.1.2). Catalysed by transaldolase: tal (J8380_12635).
Step 10: From the product of step 8: Sedoheptulose 1,7-bisphosphate => Sedoheptulose 7-phosphate. Reaction R01845. No gene is listed for this step.
Step 11: Sedoheptulose 7-phosphate + D-Glyceraldehyde 3-phosphate <=> D-Ribose 5-phosphate + D-Xylulose 5-phosphate (R01641, EC 2.2.1.1). Catalysed by transketolase: tkt.
Step 12: D-Ribose 5-phosphate <=> D-Ribulose 5-phosphate (R01056, EC 5.3.1.6). Catalysed by ribose 5-phosphate isomerase A: rpiA (J8380_11280).
Step 13: From the product of step 11: D-Xylulose 5-phosphate => D-Ribulose 5-phosphate. D-Ribulose 5-phosphate <=> D-Xylulose 5-phosphate (R01529, EC 5.1.3.1). Catalysed by ribulose-phosphate 3-epimerase: rpe (J8380_09780).
Step 14: D-Ribulose 5-phosphate => D-Ribulose 1,5-bisphosphate. ATP + D-Ribulose 5-phosphate <=> ADP + D-Ribulose 1,5-bisphosphate (R01523, EC 2.7.1.19). Catalysed by phosphoribulokinase: J8380_03200, J8380_12345.

[C4-dicarboxylic acid cycle, phosphoenolpyruvate carboxykinase type (module M00170, partly present)]
Step 1: Phosphoenolpyruvate => Oxaloacetate. Orthophosphate + Oxaloacetate <=> H2O + Phosphoenolpyruvate + CO2 (R00345, EC 4.1.1.31). Catalysed by phosphoenolpyruvate carboxylase: ppc (J8380_00295).
Step 2: Oxaloacetate <=> L-Aspartate. Reaction R00355. No gene is listed for this step.
Step 3: L-Aspartate <=> Oxaloacetate. Reaction R00355. No gene is listed for this step.
Step 4: Oxaloacetate => Phosphoenolpyruvate. ATP + Oxaloacetate <=> ADP + Phosphoenolpyruvate + CO2 (R00341, EC 4.1.1.49). Catalysed by phosphoenolpyruvate carboxykinase (ATP): pckA (J8380_16630).

[Further reactions]
  (S)-Malate <=> Pyruvate + CO2. (S)-Malate + NADP+ <=> Pyruvate + CO2 + NADPH + H+ (R00216, EC 1.1.1.40). Catalysed by malate dehydrogenase (oxaloacetate-decarboxylating)(NADP+): J8380_03465, J8380_04745.

[Modules complete in this genome]
  Reductive pentose phosphate cycle (Calvin cycle) (M00165)
